Organism: Mesoflavibacter zeaxanthinifaciens subsp. sabulilitoris. Proteins placed by automatic annotation (unreviewed entries).

Other members. Genes: C7H61_07085 (A0A2T1NEY5)

Pathway: DNA replication (genetic information processing) in Mesoflavibacter zeaxanthinifaciens subsp. sabulilitoris.
